Organism: Methanothermococcus okinawensis IH1. Proteins placed by automatic annotation (unreviewed entries).

Sub-pathway: isopentenyl diphosphate from (R)-mevalonate
Step 1 of 3: mevalonate kinase (EC 2.7.1.36). Genes: mvk (Metok_0447, F8AKZ5)
  (R)-mevalonate + ATP = (R)-5-phosphomevalonate + ADP + H(+) [RHEA:17065]

Pathway: isopentenyl diphosphate biosynthesis via mevalonate pathway (isoprenoid biosynthesis) in Methanothermococcus okinawensis IH1.
